MapMan bin: Protein biosynthesis > ribosome biogenesis > small ribosomal subunit (SSU) > SSU processome > pre-40S ribosomal subunit nuclear assembly > UtpB module > assembly factor (UTP21)
Species: Populus trichocarpa
Database: MapMan bin assignment (PLAZA 5.0)
Identifier: 17.1.3.2.1.3.2
Parent bin: Protein biosynthesis > ribosome biogenesis > small ribosomal subunit (SSU) > SSU processome > pre-40S ribosomal subunit nuclear assembly > UtpB module

Genes assigned to this bin (2):
- LOC7487225 (U3 small nucleolar RNA-associated protein 21 homolog)
- Potri.018G148066
